# Nonribosomal peptide structures - Erythrobacter aureus
KEGG pathway err01054
Organism: Erythrobacter aureus (Prokaryotes > Bacteria > Alphaproteobacteria > Erythrobacter)
Projected from a reference pathway through KEGG orthologs, so not all of it need apply to this organism.
Only part of this genome's gene assignments is listed here.
Class: Metabolism > Metabolism of terpenoids and polyketides

Genes:
* DVR09_05725: aspartate/glutamate racemase family protein [K01779; EC 5.1.1.13]
* DVR09_06770: amino acid racemase [K01779; EC 5.1.1.13]
